Path2Models BMID000000140588: Sesquiterpenoid and triterpenoid biosynthesis
Organism: Frankia sp. (strain EAN1pec)
7 reactions and 8 genes.
The model assigns no subsystems; reactions are grouped by the KEGG pathway of their KEGG reaction, so a group may be only a fragment of its pathway. Arrows are two-way because the pipeline did not curate directions.

- H2O + Farnesyl diphosphate <-> diphosphate(3-) + germacradienol in the intracellular. 2-trans,6-trans-farnesyl-diphosphate diphosphate-lyase [(1E,4S,5E,7R)-germacra-1(10),5-dien-11-ol-forming] (EC 4.2.3.22, 4.2.3.23), encoded by Franean1_5559.
- (-)-geosmin + acetone <-> germacradienol + H2O in the intracellular. germacradienol geosmin-lyase (acetone forming) (EC 4.1.99.16), encoded by Franean1_5559.
- Farnesyl diphosphate <-> diphosphate(3-) + (-)-germacrene D in the intracellular. 2-trans,6-trans-farnesyl-diphosphate diphosphate-lyase [(-)-Germacrene D-forming] (EC 4.2.3.22, 4.2.3.75), encoded by Franean1_5559.
- H(+) + presqualene diphosphate + NADPH <-> diphosphate(3-) + squalene + NADP(+) in the intracellular. presqualene-diphosphate diphosphate-lyase (reducing, squalene-forming) (EC 1.3.1.-, 1.3.1.96, 2.5.1.21), encoded by MetaCyc_GHPI_5148_MONOMER or MetaCyc_GHPI_5743_MONOMER or MetaCyc_GHPI_5744_MONOMER.
- 2 Farnesyl diphosphate <-> diphosphate(3-) + presqualene diphosphate in the intracellular. farnesyl-diphosphate:farnesyl-diphosphate farnesyltransferase (EC 2.5.1.-, 2.5.1.103, 2.5.1.21, 2.5.1.96), encoded by MetaCyc_GHPI_5148_MONOMER or MetaCyc_GHPI_5743_MONOMER or MetaCyc_GHPI_5744_MONOMER.
- squalene <-> hop-22(29)-ene in the intracellular. squalene mutase (cyclizing) (EC 5.4.99.17), encoded by Franean1_4758 or Franean1_5713 or MetaCyc_GHPI_5740_MONOMER or MetaCyc_GHPI_4773_MONOMER.
- H2O + squalene <-> hopan-22-ol in the intracellular. squalene mutase (cyclizing) (EC 4.2.1.129, 5.4.99.17), encoded by Franean1_4758 or Franean1_5713.

Genes: Franean1_5559, Franean1_4758, Franean1_5713, MetaCyc_GHPI_5740_MONOMER, MetaCyc_GHPI_4773_MONOMER, MetaCyc_GHPI_5148_MONOMER, MetaCyc_GHPI_5743_MONOMER, MetaCyc_GHPI_5744_MONOMER